Pathway: Base excision repair - Geobacter pickeringii
KEGG pathway gpi03410
Organism: Geobacter pickeringii (Prokaryotes > Bacteria > Thermodesulfobacteriota > Geobacter)
Derived from the reference map by orthology, which does not show that the pathway is active here.
Class: Genetic Information Processing > Replication and repair

Base excision repair (BER) is the predominant DNA damage repair pathway for the processing of small base lesions, derived from oxidation and alkylation damages. BER is normally defined as DNA repair initiated by lesion-specific DNA glycosylases and completed by either of the two sub-pathways: short-patch BER where only one nucleotide is replaced and long-patch BER where 2-13 nucleotides are replaced. Each sub-pathway of BER relies on the formation of protein complexes that assemble at the site of the DNA lesion and facilitate repair in a coordinated fashion. This process of complex formation appears to provide an increase in specificity and efficiency to the BER pathway, thereby facilitating the maintenance of genome integrity by preventing the accumulation of highly toxic repair intermediates.

Genes
- GPICK_08880: endonuclease III [K10773; EC 3.2.2.-, 4.2.99.18]
- GPICK_01310: single-stranded DNA-binding protein [K10800; EC 3.2.2.-]
- GPICK_07965: endonuclease III [K03575; EC 3.2.2.31]
- GPICK_04365: 5-hydroxymethyluracil DNA glycosylase [K10563; EC 3.2.2.23, 4.2.99.18]
- GPICK_13605: DNA-3-methyladenine glycosylase [K01246; EC 3.2.2.20]
- GPICK_11045: uracil-DNA glycosylase [K21929; EC 3.2.2.27]
- GPICK_13720: endonuclease IV [K01151; EC 3.1.21.2]
- GPICK_13670: DNA polymerase I [K02335; EC 2.7.7.7]
- GPICK_03690: single-stranded DNA exonuclease [K07462; EC 3.1.-.-]
- GPICK_11280: NAD-dependent DNA ligase LigA [K01972; EC 6.5.1.2]
